1-deoxy-D-xylulose 5-phosphate biosynthesis in Cohnella endophytica

Class: Metabolic intermediate biosynthesis. Proteins placed by automatic annotation (unreviewed entries).

Sub-pathway: 1-deoxy-D-xylulose 5-phosphate from D-glyceraldehyde 3-phosphate and pyruvate
Step 1 of 1: 1-deoxy-D-xylulose-5-phosphate synthase (EC 2.2.1.7). Genes: dxs (D7Z26_04030, A0A494Y525)
  D-glyceraldehyde 3-phosphate + pyruvate + H(+) = 1-deoxy-D-xylulose 5-phosphate + CO2 [RHEA:12605]
